Organism: Enterovirga aerilata. Proteins placed by automatic annotation (unreviewed entries).

Member: trehalose-phosphatase (EC 3.1.3.12). Genes: otsB (HJG44_19185, A0A849IEU1)
  alpha,alpha-trehalose 6-phosphate + H2O = alpha,alpha-trehalose + phosphate [RHEA:23420]
Other members. Genes: treZ (HJG44_19170, A0A849I9I3), treZ (HJG44_14525, A0A849IC31)

Pathway: trehalose biosynthesis (glycan biosynthesis) in Enterovirga aerilata.
